LOC104232861 targets
Nicotiana sylvestris, PlantRegMap

Genes with the motif in their promoter (652):
LOC104239888, LOC104244811, LOC104215263, LOC104217141, LOC104224507, LOC104222475, LOC104234347, LOC104247284, LOC104248260, LOC104243252, LOC104214787, LOC104216634, LOC104215751, LOC104228638, LOC104238739, LOC104221653, LOC104234399, LOC104232102, LOC104222423, LOC104214237, LOC104216782, LOC104219481, LOC104211283, LOC104216196, LOC104233847,
LOC104234564, LOC104246163, LOC104249710, LOC104247782, LOC104210161, LOC104242861, LOC104224595, LOC104220280, LOC104226354, LOC104248390, LOC104237571, LOC104211802, LOC104237037, LOC104240332, LOC104210559, LOC104230193, LOC104218806, LOC104235733, LOC104249227, LOC104216407, LOC104240244, LOC104248421, LOC104244486, LOC104248965, LOC104218450,
LOC104230301, LOC104248221, LOC104218987, LOC104228110, LOC104232374, LOC104249020, LOC104225463, LOC104232498, LOC104231624, LOC104221215, LOC104233709, LOC104234091, LOC104243999, LOC104224774, LOC104231060, TRNAR-ACG, LOC104216381, LOC104248345, LOC104230780, LOC104212082, LOC104244024, LOC104227725, LOC104245986, LOC104233552, LOC104246723,
LOC104217544, LOC104221189, LOC104225969, LOC104235081, LOC104243857, LOC104226309, LOC104225602, LOC104235437, LOC104212957, LOC104244932, LOC104248834, LOC104217320, LOC104237371, LOC104222713, LOC104228422, LOC104238284, LOC104234608, LOC104230747, LOC104239084, LOC104212598, LOC104241960, LOC104233961, LOC104215648, LOC104231028, LOC104231069,
LOC104215175, LOC104210970, LOC104218565, LOC104226338, LOC104241095, LOC104228851, LOC104249177, LOC104226574, LOC104242223, LOC104237942, LOC104237241, LOC104237202, LOC104231973, LOC104228275, LOC104231699, LOC104217564, LOC104224053, LOC104238980, LOC104231672, LOC104212293, LOC104245309, LOC104230430, LOC104218165, LOC104236108, LOC104221044,
LOC104235925, LOC104233674, LOC104239190, LOC104244185, LOC104221032, LOC104233253, LOC104244795, LOC104221744, LOC104229232, LOC104228956, LOC104219070, LOC104221171, LOC104245211, LOC104226205, LOC104215547, LOC104245896, LOC104216386, LOC104214553, LOC104245718, LOC104222883, LOC104221764, LOC104225407, LOC104222019, LOC104220418, LOC104224852,
LOC104213894, LOC104240282, LOC104213793, LOC104240330, LOC104211780, LOC104210541, LOC104244787, LOC104237105, LOC104229231, LOC104234352, LOC104242751, LOC104234214, LOC104243000, LOC104242395, LOC104220778, LOC104238647, LOC104245492, LOC104238810, LOC104235302, LOC104236820, LOC104246352, LOC104223037, LOC104222601, LOC104246721, LOC104247232,
LOC104214373, LOC104244180, LOC104216809, LOC104245976, LOC104248561, LOC104218154, LOC104227657, LOC104230912, LOC104213086, LOC104226562, LOC104227084, LOC104227308, LOC104249026, LOC104237966, LOC104228639, LOC104229477, LOC104210327, LOC104241336, LOC104231622, LOC104245151, LOC104213523, LOC104213953, LOC104227207, LOC104228009, LOC104241957,
LOC104220381, LOC104229048, LOC104223746, LOC104233252, LOC104230727, LOC104217611, LOC104225793, LOC104220306, LOC104231546, LOC104213853, LOC104240484, LOC104249961, LOC104222039, LOC104231885, LOC104223099, LOC104233308, LOC104228797, LOC104222846, LOC104237861, LOC104236752, LOC104240778, LOC104229736, LOC104243087, LOC104238525, LOC104236914,
LOC104215709, LOC104223417, LOC104245227, LOC104226103, LOC104215098, LOC104237406, LOC104248798, LOC104247828, LOC104233290, LOC104239165, LOC104233333, LOC104248063, LOC104238612, LOC104213897, LOC104221893, LOC104239862, LOC104239949, LOC104223808, LOC104239750, LOC104249805, LOC104248304, LOC104245436, LOC104227899, LOC104241301, LOC104217165,
LOC104231465, LOC104221712, LOC104218137, LOC104213391, LOC104229799, LOC104227789, LOC104238969, LOC104234624, LOC104229239, LOC104239196, LOC104222327, LOC104234522, LOC104235859, LOC104225979, LOC104212067, LOC104235126, LOC104213215, LOC104230394, LOC104245218, LOC104221116, LOC104242222, LOC104228878, LOC104229072, LOC104216069, LOC104219861,
LOC104243003, LOC104235124, LOC104235303, LOC104237497, LOC104249729, LOC104238726, LOC104243364, LOC104220996, LOC104237256, LOC104246902, LOC104219934, LOC104245546, LOC104230506, LOC104249513, LOC104211079, LOC104229949, LOC104238913, LOC104222797, LOC104238003, LOC104223536, LOC104218481, LOC104234012, LOC104216207, LOC104213593, LOC104236565,
LOC104225810, LOC104228629, LOC104246890, LOC104220430, LOC104244789, LOC104219452, LOC104236250, LOC104216224, LOC104221405, LOC104212137, LOC104226752, LOC104242506, LOC104211980, LOC104242654, LOC104233469, LOC104227926, LOC104211383, LOC104225771, LOC104222274, LOC104238439, LOC104229984, LOC104247721, LOC104227910, LOC104237708, LOC104229156,
LOC104219438, LOC104212443, LOC104236079, LOC104213371, LOC104246974, LOC104249500, LOC104214859, LOC104218652, LOC104218296, LOC104210521, LOC104239498, LOC104214848, LOC104211390, LOC104245737, LOC104247464, LOC104245813, LOC104244986, LOC104246563, LOC104223229, LOC104215682, LOC104242155, LOC104245212, LOC104243136, LOC104221878, LOC104219866,
LOC104246207, LOC104222264, LOC104230781, LOC104232380, LOC104234772, LOC104237914, LOC104214631, LOC104221053, LOC104217964, LOC104229924, LOC104234227, LOC104220500, LOC104246125, LOC104245251, LOC104246398, LOC104223918, LOC104245077, LOC104223828, LOC104219630, LOC104237698, LOC104212201, LOC104241468, LOC104216978, LOC104219545, LOC104212218,
LOC104247724, LOC104216331, LOC104235552, LOC104233098, LOC104220745, LOC104231534, LOC104216301, LOC104227447, LOC104215541, LOC104234636, LOC104239706, LOC104220683, LOC104228015, LOC104240689, LOC104240834, LOC104228997, LOC104214438, LOC104247032, LOC104246392, LOC104233046, LOC104245853, LOC104212358, LOC104234014, LOC104225761, LOC104231551,
LOC104215396, LOC104211761, LOC104243448, LOC104227250, LOC104238826, LOC104233892, LOC104213279, LOC104234459, LOC104242171, LOC104236870, LOC104224575, LOC104221858, LOC104213693, LOC104221877, LOC104243667, LOC104233553, LOC104243988, LOC104233821, LOC104216314, LOC104218815, LOC104217626, LOC104247525, LOC104235069, LOC104237767, LOC104219401,
LOC104231017, LOC104214214, LOC104226221, LOC104229510, LOC104220535, LOC104223423, LOC104209982, LOC104236425, LOC104215586, LOC104235729, LOC104213974, LOC104216243, LOC104222552, TRNAQ-CUG, LOC104230228, LOC104221121, LOC104218238, LOC104228260, LOC104228237, LOC104232556, LOC104247053, LOC104215232, LOC104248196, TRNAM-CAU, LOC104218169,
LOC104213885, LOC104242612, LOC104233608, LOC104221332, LOC104223629, LOC104238646, LOC104222333, LOC104238729, LOC104212580, LOC104248709, LOC104211035, LOC104218487, LOC104217052, LOC104248970, LOC104222461, LOC104236800, LOC104229796, LOC104212786, LOC104229208, LOC104219139, LOC104241449, TRNAF-GAA, LOC104224165, LOC104249590, LOC104226382,
LOC104225961, LOC104240462, LOC104243855, LOC104209943, LOC104246167, LOC104242066, LOC104225839, LOC104215383, LOC104229595, LOC104223464, LOC104228596, LOC104215915, LOC104229963, LOC104219136, LOC104243215, LOC104212231, LOC104227680, LOC104210951, LOC104240686, LOC104225934, LOC104222897, LOC104222246, LOC104220109, LOC104219618, LOC104249311,
LOC104235924, LOC104237427, LOC104220093, LOC104241304, LOC104247505, LOC104225267, LOC104223755, LOC104244794, LOC104228180, LOC104213157, LOC104249915, LOC104239982, LOC104246644, LOC104241207, LOC104221229, LOC104217609, LOC104227904, LOC104215116, LOC104228556, LOC104217104, LOC104249790, LOC104244877, LOC104226952, LOC104217195, LOC104222886,
LOC104216861, LOC104244836, LOC104214443, LOC104236991, LOC104223119, LOC104230039, LOC104231566, LOC104243126, LOC104239668, LOC104221207, LOC104215992, LOC104227437, LOC104224337, LOC104210008, LOC104223688, LOC104227089, LOC104239212, LOC104216572, LOC104233420, LOC104214128, LOC104212722, LOC104233809, LOC104232044, LOC104224297, LOC104214389,
LOC104215168, LOC104235258, LOC104240704, LOC104236134, LOC104217281, LOC104228842, LOC104235908, LOC104222892, LOC104214950, LOC104221426, LOC104218215, LOC104219924, LOC104230298, LOC104217208, LOC104235417, LOC104246123, LOC104240727, LOC104225294, LOC104211924, LOC104238623, LOC104244537, LOC104220193, LOC104213613, LOC104210384, LOC104216080,
LOC104243079, LOC104225808, LOC104230476, LOC104222613, LOC104244260, LOC104218786, LOC104241945, LOC104242462, LOC104212140, LOC104213329, LOC104244231, LOC104246312, LOC104220182, LOC104245070, LOC104227972, LOC104218535, LOC104234500, LOC104219323, LOC104248162, LOC104246104, LOC104244735, LOC104242480, LOC104226593, LOC104219252, LOC104235550,
LOC104226938, LOC104231356, LOC104242897, LOC104219358, LOC104236275, LOC104225937, LOC104233282, LOC104243042, LOC104236429, LOC104223717, LOC104222929, LOC104239215, LOC104223316, LOC104246356, LOC104246592, LOC104227325, LOC104240795, LOC104241777, LOC104219858, LOC104223904, LOC104222909, LOC104235457, LOC104233563, LOC104210500, LOC104212065,
LOC104241341, LOC104242359, LOC104242370, LOC104221415, LOC104215010, LOC104223218, LOC104218810, LOC104242090, LOC104216042, LOC104244442, LOC104228632, LOC104226284, LOC104236647, LOC104228086, LOC104223259, LOC104235761, LOC104241746, LOC104245409, LOC104231433, LOC104228368, LOC104213330, LOC104231886, LOC104229362, atpE, LOC104249391,
LOC104231110, LOC104226096
